Organism: Phocaeicola dorei CL02T12C06. Proteins placed by automatic annotation (unreviewed entries).

Other members. Genes: HMPREF1064_01073 (I9FX45)

Pathway: L-arabinan degradation (glycan metabolism) in Phocaeicola dorei CL02T12C06.
